Pathway: amiloride pharmacodynamics pathway
Species: Rattus rattus
Database: Rat Genome Database Pathway Ontology annotations
Description: The pathway of amiloride-target interaction and of the biochemical or physiological responses to drug. The drug blocks the epithelial sodium channels and is used in the treatment of hypertension and congestive heart failure. Genetic variations can cause differences in the response of the organism to the drug.
Identifier: PW:0001640
Parent terms: is a amiloride drug pathway
Evidence codes: ISO sequence orthology

Genes annotated directly: ISO from SMPDB (30):
Aqp1 Aqp2 Aqp3 Atp1a1 Atp1a3 Atp1b1 Atp1b2 Atp1b3 Atp1b4 Fxyd2 Nr3c2 Scnn1a Scnn1b Scnn1g Slc12a1 Slc12a3 Slc12a6 Slc14a2 Slc1a1 Slc22a2 Slc22a6 Slc38a4 Slc3a1 Slc3a2 Slc6a20
Slc7a5 Slc7a6 Slc7a7 Slc7a8 Slc7a9
